Cofactor and Prosthetic Group Biosynthesis in Desulfovibrio longus DSM 6739
Subsystem of EMBL GEMs Desulfovibrio longus DSM 6739, a genome-scale metabolic model of Desulfovibrio longus DSM 6739. It holds 103 reactions and 79 genes.
The model file names no subsystems; reactions are grouped by the subsystem or pathway that their identifiers have in BiGG, VMH, KEGG or MetaCyc, so a group may be only a fragment of its pathway.

1. Acyl-carrier protein synthase (ACPS1), EC 2.7.8.7
   Apoprotein + Coenzyme A -> Acyl carrier protein + H+ + Adenosine 3',5'-bisphosphate  (cytosol)
   Genes: WP_022662763.1

2. 4-aminobenzoate synthase (ADCL), EC 4.1.3.38
   4-amino-4-deoxychorismate -> 4-Aminobenzoate + H+ + Pyruvate  (cytosol)
   Genes: WP_051141980.1

3. Dihydropteroate synthase (DHPS2), EC 2.5.1.15
   4-Aminobenzoate + 6-hydroxymethyl-dihydropterin pyrophosphate -> Dihydropteroate + Diphosphate  (cytosol)
   Genes: WP_022661588.1

4. Dihydrofolate synthase (DHFS), EC 6.3.2.17
   ATP + Dihydropteroate + L-Glutamate -> ADP + 7,8-Dihydrofolate + H+ + Phosphate  (cytosol)
   Genes: WP_022661682.1

5. Dihydrofolate reductase (DHFR), EC 1.5.1.3
   7,8-Dihydrofolate + H+ + Nicotinamide adenine dinucleotide phosphate - reduced <-> Nicotinamide adenine dinucleotide phosphate + 5,6,7,8-Tetrahydrofolate  (cytosol)

6. 1-deoxy-D-xylulose 5-phosphate synthase (DXPS), EC 2.2.1.7
   Glyceraldehyde 3-phosphate + H+ + Pyruvate -> CO2 + 1-deoxy-D-xylulose 5-phosphate  (cytosol)
   Genes: WP_022660346.1

7. 1-deoxy-D-xylulose reductoisomerase (DXPRIi), EC 1.1.1.267
   1-deoxy-D-xylulose 5-phosphate + H+ + Nicotinamide adenine dinucleotide phosphate - reduced -> 2-C-methyl-D-erythritol 4-phosphate + Nicotinamide adenine dinucleotide phosphate  (cytosol)
   Genes: WP_022660877.1

8. 2-C-methyl-D-erythritol 4-phosphate cytidylyltransferase (MEPCT), EC 2.7.7.60
   2-C-methyl-D-erythritol 4-phosphate + CTP + H+ -> 4-(cytidine 5'-diphospho)-2-C-methyl-D-erythritol + Diphosphate  (cytosol)
   Genes: WP_022661138.1 or WP_022663332.1

9. 4-(cytidine 5'-diphospho)-2-C-methyl-D-erythritol kinase (CDPMEK), EC 2.7.1.148
   4-(cytidine 5'-diphospho)-2-C-methyl-D-erythritol + ATP -> 2-phospho-4-(cytidine 5'-diphospho)-2-C-methyl-D-erythritol + ADP + H+  (cytosol)
   Genes: WP_022660577.1

10. 2-C-methyl-D-erythritol 2,4-cyclodiphosphate synthase (MECDPS), EC 4.6.1.12
   2-phospho-4-(cytidine 5'-diphospho)-2-C-methyl-D-erythritol -> 2-C-methyl-D-erythritol 2,4-cyclodiphosphate + CMP  (cytosol)
   Genes: WP_022663332.1

11. Pyridoxine 5'-phosphate synthase (PDX5PS)
   1-deoxy-D-xylulose 5-phosphate + Nicotinamide adenine dinucleotide + O-Phospho-4-hydroxy-L-threonine -> CO2 + H+ + 2 H2O + Nicotinamide adenine dinucleotide - reduced + Pyridoxine 5'-phosphate + Phosphate  (cytosol)
   Genes: WP_022662764.1 and WP_081650480.1

12. Pyridoxine 5'-phosphate oxidase (PDX5POi), EC 1.4.3.5
   O2 + Pyridoxine 5'-phosphate -> Hydrogen peroxide + Pyridoxal 5'-phosphate  (cytosol)
   Genes: WP_022662762.1

13. D-alanine transaminase (ALATA_D2)
   D-Alanine + Pyridoxal 5'-phosphate -> Pyridoxamine 5'-phosphate + Pyruvate  (cytosol)

14. Pyridoxamine 5'-phosphate oxidase (PYAM5PO), EC 1.4.3.5
   H2O + O2 + Pyridoxamine 5'-phosphate -> Hydrogen peroxide + Ammonium + Pyridoxal 5'-phosphate  (cytosol)
   Genes: WP_022662762.1

15. Thiazole phosphate synthesis (THZPSN)
   ATP + L-Cysteine + 1-deoxy-D-xylulose 5-phosphate + L-Tyrosine -> 4-Methyl-5-(2-phosphoethyl)-thiazole + L-Alanine + AMP + CO2 + H+ + H2O + Diphosphate + 4-Hydroxy-benzyl alcohol  (cytosol)

16. Thiamine-phosphate diphosphorylase (TMPPP), EC 2.5.1.3
   2-Methyl-4-amino-5-hydroxymethylpyrimidine diphosphate + 4-Methyl-5-(2-phosphoethyl)-thiazole + H+ -> Diphosphate + Thiamin monophosphate  (cytosol)
   Genes: WP_022660994.1

17. Thiamine-phosphate kinase (TMPK), EC 2.7.4.16
   ATP + Thiamin monophosphate -> ADP + Thiamine diphosphate  (cytosol)
   Genes: WP_022662729.1

18. 4-amino-2-methyl-5-phosphomethylpyrimidine synthetase (AMPMS2)
   5-amino-1-(5-phospho-D-ribosyl)imidazole + H2O + Nicotinamide adenine dinucleotide -> 4-Amino-2-methyl-5-phosphomethylpyrimidine + 2 Formate + 3 H+ + Nicotinamide adenine dinucleotide - reduced  (cytosol)
   Genes: WP_022663373.1

19. Phosphomethylpyrimidine kinase (PMPK), EC 2.7.4.7
   4-Amino-2-methyl-5-phosphomethylpyrimidine + ATP -> 2-Methyl-4-amino-5-hydroxymethylpyrimidine diphosphate + ADP  (cytosol)
   Genes: WP_022662661.1

20. Aspartate 1-decarboxylase (ASP1DC), EC 4.1.1.15
   L-Aspartate + H+ -> Beta-Alanine + CO2  (cytosol)
   Genes: WP_022660611.1

21. Pantothenate synthase (PANTS), EC 6.3.2.1
   Beta-Alanine + ATP + (R)-Pantoate -> AMP + H+ + (R)-Pantothenate + Diphosphate  (cytosol)
   Genes: WP_022660612.1

22. Pantothenate kinase (PNTK), EC 2.7.1.33
   ATP + (R)-Pantothenate -> D-4'-Phosphopantothenate + ADP + H+  (cytosol)
   Genes: WP_022663293.1

23. Phosphopantothenate-cysteine ligase (PPNCL2), EC 6.3.2.5
   D-4'-Phosphopantothenate + CTP + L-Cysteine -> N-((R)-4-Phosphopantothenoyl)-L-cysteine + CMP + H+ + Diphosphate  (cytosol)
   Genes: WP_022662014.1

24. Phosphopantothenoylcysteine decarboxylase (PPCDC), EC 4.1.1.36
   N-((R)-4-Phosphopantothenoyl)-L-cysteine + H+ -> CO2 + Pantetheine 4'-phosphate  (cytosol)
   Genes: WP_022662014.1

25. Pantetheine-phosphate adenylyltransferase (PTPATi), EC 2.7.7.3
   ATP + H+ + Pantetheine 4'-phosphate -> Dephospho-CoA + Diphosphate  (cytosol)
   Genes: WP_027189240.1

26. Dephospho-CoA kinase (DPCOAK), EC 2.7.1.24
   ATP + Dephospho-CoA -> ADP + Coenzyme A + H+  (cytosol)

27. L-aspartate oxidase (ASPO3)
   L-Aspartate + Ubiquinone-8 -> H+ + Iminoaspartate + Ubiquinol-8  (cytosol)
   Genes: WP_022662789.1

28. Quinolinate synthase (QULNS), EC 2.5.1.72
   Dihydroxyacetone phosphate + Iminoaspartate -> 2 H2O + Phosphate + Quinolinate  (cytosol)
   Genes: WP_022662790.1

29. Nicotinate-nucleotide diphosphorylase (carboxylating) (NNDPR), EC 2.4.2.19
   2 H+ + 5-Phospho-alpha-D-ribose 1-diphosphate + Quinolinate -> CO2 + Nicotinate D-ribonucleotide + Diphosphate  (cytosol)
   Genes: WP_022662791.1

30. L-aspartate oxidase (ASPO4)
   L-Aspartate + Menaquinone 8 -> H+ + Iminoaspartate + Menaquinol 8  (cytosol)
   Genes: WP_022662789.1

31. L-aspartate oxidase (ASPO5), EC 1.5.99
   L-Aspartate + Fumarate -> H+ + Iminoaspartate + Succinate  (cytosol)
   Genes: WP_022662789.1 or WP_051141970.1

32. L-aspartate oxidase (ASPO6), EC 1.4.3.16
   L-Aspartate + O2 -> H+ + Hydrogen peroxide + Iminoaspartate  (cytosol)
   Genes: WP_022662789.1

33. Biotin synthase (BTS3r), EC 2.8.1.6
   Dethiobiotin + 2 Sulfur <-> Biotin + Hydrogen sulfide  (cytosol)

34. Cyclic pyranopterin monophosphate synthase (CPMPS), EC 4.1.99.18
   GTP + H2O -> Cyclic pyranopterin monophosphate + Diphosphate  (cytosol)

35. Molybdopterin synthase (MPTS)
   Cyclic pyranopterin monophosphate + Cu2+ + 2 MoaD Protein with thiocarboxylate -> 5 H+ + 2 MoaD Protein with carboxylate + Molybdopterin  (cytosol)

36. Molybdopterin synthase sulfurylase (MPTSS)
   ATP + H+ + MoaD Protein with carboxylate -> MoaD Protein with bound AMP + Diphosphate  (cytosol)
   Genes: WP_022660986.1

37. MoaD sulfuration (nadh, assumed) (MOADSUx)
   IscS with bound sulfur + MoaD Protein with bound AMP + Nicotinamide adenine dinucleotide - reduced -> AMP + IscS sulfur acceptor protein + MoaD Protein with thiocarboxylate + Nicotinamide adenine dinucleotide  (cytosol)

38. ISC Cysteine desulfuration (ICYSDS)
   L-Cysteine + IscS sulfur acceptor protein -> L-Alanine + IscS with bound sulfur  (cytosol)
   Genes: WP_022662515.1

39. ISC [2Fe-2S] regeneration (I2FE2SR)
   [2Fe-1S] desulfurated iron-sulfur cluster + IscS with bound sulfur + IscU scaffold protein -> 4 H+ + IscS sulfur acceptor protein + IscU with bound [2Fe-2S] cluster  (cytosol)

40. ISC [2Fe-2S] Transfer (I2FE2ST)
   4 H+ + IscU with bound [2Fe-2S] cluster -> [2Fe-2S] iron-sulfur cluster + IscU scaffold protein  (cytosol)

41. Biotin synthase (BTS5)
   [2Fe-2S] iron-sulfur cluster + S-Adenosyl-L-methionine + Dethiobiotin -> [2Fe-1S] desulfurated iron-sulfur cluster + Biotin + 5'-Deoxyadenosine + H+ + L-Methionine  (cytosol)
   Genes: WP_051142038.1

42. 5'-deoxyadenosine nuclosidase (5DOAN)
   5'-Deoxyadenosine + H2O -> 5'-deoxyribose + Adenine  (cytosol)

43. Molybdopterin adenylyltransferase (MPTAT), EC 2.7.7.75
   ATP + H+ + Molybdopterin -> Adenylated molybdopterin + Diphosphate  (cytosol)
   Genes: WP_040368449.1

44. Bis-molybdenum cofactor synthase (BMOCOS)
   Molybdenum cofactor + Adenylated molybdopterin -> AMP + Bis-molybdenum cofactor + Cu2+  (cytosol)
   Genes: WP_022660980.1 or WP_022660981.1 or WP_081650518.1

45. Bis-molybdopterin guanine dinucleotide synthase (single GDP) (BMOGDS1)
   Bis-molybdenum cofactor + GTP + H+ -> Bis-molybdopterin mono-guanine dinucleotide + Diphosphate  (cytosol)
   Genes: WP_022660325.1 or WP_027189084.1

46. Bis-molybdopterin guanine dinucleotide synthase (BMOGDS2)
   Bis-molybdopterin mono-guanine dinucleotide + GTP + H+ -> Bis-molybdopterin guanine dinucleotide + Diphosphate  (cytosol)
   Genes: WP_022660325.1 or WP_027189084.1

47. Molybdenum cofactor synthase (MOCOS)
   2 H+ + Molybdate + Adenylated molybdopterin -> AMP + Cu2+ + H2O + Molybdenum cofactor  (cytosol)
   Genes: WP_022660980.1 or WP_022660981.1 or WP_081650518.1

48. 3,4-Dihydroxy-2-butanone-4-phosphate synthase (DB4PS), EC 4.1.99.12
   D-Ribulose 5-phosphate -> 3,4-dihydroxy-2-butanone 4-phosphate + Formate + H+  (cytosol)
   Genes: WP_022661224.1 or WP_022662842.1

49. Riboflavin synthase (RBFSa), EC 2.5.1.78
   4-(1-D-Ribitylamino)-5-aminouracil + 3,4-dihydroxy-2-butanone 4-phosphate -> 6,7-Dimethyl-8-(1-D-ribityl)lumazine + 2 H2O + Phosphate  (cytosol)
   Genes: WP_022661225.1 or (WP_022661225.1 and WP_027189028.1)

50. Riboflavin synthase (RBFSb), EC 2.5.1.9
   2 6,7-Dimethyl-8-(1-D-ribityl)lumazine -> 4-(1-D-Ribitylamino)-5-aminouracil + Riboflavin  (cytosol)
   Genes: WP_022661225.1 and WP_027189028.1

51. Riboflavin kinase (RBFK), EC 2.7.1.26
   ATP + Riboflavin -> ADP + FMN + H+  (cytosol)
   Genes: WP_022660570.1

52. FMN adenylyltransferase (FMNAT), EC 2.7.7.2
   ATP + FMN + H+ -> Flavin adenine dinucleotide oxidized + Diphosphate  (cytosol)
   Genes: WP_022660570.1

53. FMN reductase (FMNRx), EC 1.5.1.42
   FMN + H+ + Nicotinamide adenine dinucleotide - reduced -> Reduced FMN + Nicotinamide adenine dinucleotide  (cytosol)
   Genes: WP_022662236.1

54. 1-hydroxy-2-methyl-2-(E)-butenyl 4-diphosphate reductase (dmpp) (DMPPS), EC 1.17.1.2
   H+ + 1-hydroxy-2-methyl-2-(E)-butenyl 4-diphosphate + Nicotinamide adenine dinucleotide - reduced -> Dimethylallyl diphosphate + H2O + Nicotinamide adenine dinucleotide  (cytosol)
   Genes: WP_022660364.1 or WP_022663315.1

55. Dimethylallyltranstransferase (DMATT), EC 2.5.1.1
   Dimethylallyl diphosphate + Isopentenyl diphosphate -> Geranyl diphosphate + Diphosphate  (cytosol)
   Genes: WP_022660345.1 or WP_027189039.1

56. Geranyltranstransferase (GRTT), EC 2.5.1.10
   Geranyl diphosphate + Isopentenyl diphosphate -> Farnesyl diphosphate + Diphosphate  (cytosol)
   Genes: WP_022660345.1 or WP_027189039.1

57. Heme O synthase (HEMEOS), EC 2.5.1.-
   Farnesyl diphosphate + H2O + Protoheme -> Heme O + Diphosphate  (cytosol)
   Genes: WP_022661357.1

58. Octaprenyl pyrophosphate synthase (OCTDPS), EC 2.5.1.90
   Farnesyl diphosphate + 5 Isopentenyl diphosphate -> All-trans-Octaprenyl diphosphate + 5 Diphosphate  (cytosol)
   Genes: WP_027189039.1

59. 1,4-dihydroxy-2-naphthoate octaprenyltransferase (DHNAOT4), EC 2.5.1.74
   1,4-Dihydroxy-2-naphthoate + H+ + All-trans-Octaprenyl diphosphate -> 2-Demethylmenaquinol 8 + CO2 + Diphosphate  (cytosol)

60. S-adenosylmethione:2-demthylmenaquinole methyltransferase (menaquinone 8) (AMMQLT8), EC 2.1.1.163
   2-Demethylmenaquinol 8 + S-Adenosyl-L-methionine -> S-Adenosyl-L-homocysteine + H+ + Menaquinol 8  (cytosol)
   Genes: WP_022660282.1 or WP_051141994.1 or WP_081650651.1

61. Undecaprenyl diphosphate synthase (UDCPDPS), EC 2.5.1, 2.5.1.31, 2.5.1.
   Farnesyl diphosphate + 8 Isopentenyl diphosphate -> 8 Diphosphate + Undecaprenyl diphosphate  (cytosol)
   Genes: WP_022660880.1

62. Isopentenyl-diphosphate D-isomerase (IPDDI), EC 5.3.3.2
   Isopentenyl diphosphate <-> Dimethylallyl diphosphate  (cytosol)
   Genes: WP_022662865.1

63. Erythrose 4-phosphate dehydrogenase (E4PD), EC 1.2.1.72
   D-Erythrose 4-phosphate + H2O + Nicotinamide adenine dinucleotide <-> 4-Phospho-D-erythronate + 2 H+ + Nicotinamide adenine dinucleotide - reduced  (cytosol)
   Genes: WP_022661740.1 or WP_022662754.1

64. Erythronate 4-phosphate (4per) dehydrogenase (PERD), EC 1.1.1.290
   4-Phospho-D-erythronate + Nicotinamide adenine dinucleotide <-> H+ + Nicotinamide adenine dinucleotide - reduced + 2-Oxo-3-hydroxy-4-phosphobutanoate  (cytosol)

65. O-Phospho-4-hydroxy-L-threonine:2-oxoglutarate aminotransferase (OHPBAT), EC 2.6.1.52
   L-Glutamate + 2-Oxo-3-hydroxy-4-phosphobutanoate <-> 2-Oxoglutarate + O-Phospho-4-hydroxy-L-threonine  (cytosol)
   Genes: WP_022660713.1

66. FAD reductase (FADRx), EC 1.5.1.45
   Flavin adenine dinucleotide oxidized + H+ + Nicotinamide adenine dinucleotide - reduced -> Flavin adenine dinucleotide reduced + Nicotinamide adenine dinucleotide  (cytosol)
   Genes: WP_022660993.1

67. GDP diphosphokinase (GDPDPK), EC 2.7.6.5
   ATP + GDP -> AMP + H+ + Guanosine 3',5'-bis(diphosphate)  (cytosol)
   Genes: WP_022661043.1

68. Guanosine-3',5'-bis(diphosphate) 3'-diphosphatase (PPGPPDP), EC 3.1.7.2
   H2O + Guanosine 3',5'-bis(diphosphate) -> GDP + Diphosphate  (cytosol)
   Genes: WP_022661007.1

69. Glutathione oxidoreductase (GTHOr), EC 1.8.1.7
   Oxidized glutathione + H+ + Nicotinamide adenine dinucleotide phosphate - reduced <-> 2 Reduced glutathione + Nicotinamide adenine dinucleotide phosphate  (cytosol)
   Genes: WP_027188919.1

70. GTP cyclohydrolase I (GTPCI), EC 3.5.4.16
   GTP + H2O -> 2-Amino-4-hydroxy-6-(erythro-1,2,3-trihydroxypropyl)dihydropteridine triphosphate + Formate + H+  (cytosol)
   Genes: WP_027188991.1

71. Dihydroneopterin triphosphate pyrophosphatase (DNTPPA), EC 3.6.1.67
   2-Amino-4-hydroxy-6-(erythro-1,2,3-trihydroxypropyl)dihydropteridine triphosphate + H2O -> Dihydroneopterin monophosphate + H+ + Diphosphate  (cytosol)
   Genes: WP_022661613.1 or WP_027189136.1

72. Dihydroneopterin monophosphate dephosphorylase (DNMPPA), EC 3.6.1.-
   Dihydroneopterin monophosphate + H2O -> Dihydroneopterin + Phosphate  (cytosol)
   Genes: WP_022660308.1 or WP_022661613.1

73. Dihydroneopterin aldolase reversible (DHNPA2r), EC 4.1.2.25
   Dihydroneopterin <-> 6-hydroxymethyl dihydropterin + Glycolaldehyde  (cytosol)
   Genes: WP_022662883.1

74. 6-hydroxymethyl-dihydropterin pyrophosphokinase (HPPK2), EC 2.7.6.3
   6-hydroxymethyl dihydropterin + ATP -> 6-hydroxymethyl-dihydropterin pyrophosphate + AMP + H+  (cytosol)
   Genes: WP_022662885.1

75. GTP cyclohydrolase II (25drapp) (GTPCII2), EC 3.5.4.25
   GTP + 3 H2O -> 2,5-Diamino-6-(ribosylamino)-4-(3H)-pyrimidinone 5'-phosphate + Formate + 2 H+ + Diphosphate  (cytosol)
   Genes: WP_022661224.1

76. Diaminohydroxyphosphoribosylaminopryrimidine deaminase (25drapp) (DHPPDA2), EC 3.5.4.26
   2,5-Diamino-6-(ribosylamino)-4-(3H)-pyrimidinone 5'-phosphate + H+ + H2O -> 5-Amino-6-(5'-phosphoribosylamino)uracil + Ammonium  (cytosol)
   Genes: WP_027189043.1

77. 5-amino-6-(5-phosphoribosylamino)uracil reductase (APRAUR), EC 1.1.1.193
   5-Amino-6-(5'-phosphoribosylamino)uracil + H+ + Nicotinamide adenine dinucleotide phosphate - reduced -> 5-Amino-6-(5'-phosphoribitylamino)uracil + Nicotinamide adenine dinucleotide phosphate  (cytosol)
   Genes: WP_027189043.1

78. Pyrimidine phosphatase (PMDPHT), EC 3.1.3.-
   5-Amino-6-(5'-phosphoribitylamino)uracil + H2O -> 4-(1-D-Ribitylamino)-5-aminouracil + Phosphate  (cytosol)

79. GTP diphosphokinase (GTPDPK), EC 2.7.6.5
   ATP + GTP -> AMP + Guanosine 3'-diphosphate 5'-triphosphate + H+  (cytosol)
   Genes: WP_022661043.1

80. Guanosine 3'-diphosphate 5'-triphosphate 3'-diphosphatase (GDPTPDP), EC 3.1.7.2
   Guanosine 3'-diphosphate 5'-triphosphate + H2O -> GTP + Diphosphate  (cytosol)
   Genes: WP_022661007.1

81. Hydroxyethylthiazole kinase (HETZK), EC 2.7.1.50
   4-Methyl-5-(2-hydroxyethyl)-thiazole + ATP -> 4-Methyl-5-(2-phosphoethyl)-thiazole + ADP + H+  (cytosol)
   Genes: WP_022660993.1

82. Hydroxymethylpyrimidine kinase (ATP) (HMPK1), EC 2.7.1.49
   4-Amino-5-hydroxymethyl-2-methylpyrimidine + ATP -> 4-Amino-2-methyl-5-phosphomethylpyrimidine + ADP + H+  (cytosol)
   Genes: WP_022662661.1

83. 1-hydroxy-2-methyl-2-(E)-butenyl 4-diphosphate reductase (ipdp) (IPDPS), EC 1.17.1.2
   H+ + 1-hydroxy-2-methyl-2-(E)-butenyl 4-diphosphate + Nicotinamide adenine dinucleotide - reduced -> H2O + Isopentenyl diphosphate + Nicotinamide adenine dinucleotide  (cytosol)
   Genes: WP_022660364.1 or WP_022663315.1

84. 3-methyl-2-oxobutanoate hydroxymethyltransferase (MOHMT), EC 2.1.2.11
   3-Methyl-2-oxobutanoate + H2O + 5,10-Methylenetetrahydrofolate -> 2-Dehydropantoate + 5,6,7,8-Tetrahydrofolate  (cytosol)
   Genes: WP_022662220.1

85. 2-dehydropantoate 2-reductase (DPR), EC 1.1.1.169
   2-Dehydropantoate + H+ + Nicotinamide adenine dinucleotide phosphate - reduced -> Nicotinamide adenine dinucleotide phosphate + (R)-Pantoate  (cytosol)
   Genes: WP_022662725.1

86. NAD diphosphatase (NADDP), EC 3.6.1.9
   H2O + Nicotinamide adenine dinucleotide -> AMP + 2 H+ + NMN  (cytosol)
   Genes: WP_022662699.1

87. NAD kinase (NADK), EC 2.7.1.23
   ATP + Nicotinamide adenine dinucleotide -> ADP + H+ + Nicotinamide adenine dinucleotide phosphate  (cytosol)
   Genes: WP_022660959.1

88. NAD nucleosidase (NADN), EC 3.5.1.-
   H2O + Nicotinamide adenine dinucleotide -> ADPribose + H+ + Nicotinamide  (cytosol)

89. Nicotinamidase (NNAM), EC 3.5.1.19
   H2O + Nicotinamide -> Nicotinate + Ammonium  (cytosol)
   Genes: WP_022661185.1

90. Coproporphyrinogen oxidase (O2 required) (CPPPGO), EC 1.3.3.3
   Coproporphyrinogen III + 2 H+ + O2 -> 2 CO2 + 2 H2O + Protoporphyrinogen IX  (cytosol)
   Genes: WP_022663229.1

91. Protoporphyrinogen oxidase (aerobic) (PPPGO), EC 1.3.3.4
   1.5 O2 + Protoporphyrinogen IX -> 3 H2O + Protoporphyrin  (cytosol)
   Genes: WP_022661893.1

92. Ferrochelatase (FCLT), EC 4.99.1.1
   Fe2+ + Protoporphyrin -> 2 H+ + Protoheme  (cytosol)

93. Glutamate-1-semialdehyde aminotransferase (G1SAT), EC 5.4.3.8
   L-Glutamate 1-semialdehyde <-> 5-Amino-4-oxopentanoate  (cytosol)
   Genes: WP_022661219.1

94. Porphobilinogen synthase (PPBNGS), EC 4.2.1.24
   2 5-Amino-4-oxopentanoate -> H+ + 2 H2O + Porphobilinogen  (cytosol)
   Genes: WP_022660856.1

95. Hydroxymethylbilane synthase (HMBS), EC 4.3.1.8
   H2O + 4 Porphobilinogen -> Hydroxymethylbilane + 4 Ammonium  (cytosol)
   Genes: WP_022661236.1

96. Uroporphyrinogen-III synthase (UPP3S), EC 4.2.1.75
   Hydroxymethylbilane -> H2O + Uroporphyrinogen III  (cytosol)
   Genes: WP_022661188.1

97. Uroporphyrinogen methyltransferase (UPP3MT), EC 2.1.1.107
   2 S-Adenosyl-L-methionine + Uroporphyrinogen III -> 2 S-Adenosyl-L-homocysteine + Dihydrosirohydrochlorin + H+  (cytosol)
   Genes: WP_022661188.1 or WP_022662309.1

98. Sirohydrochlorin dehydrogenase (NAD) (SHCHD2), EC 1.3.1.76
   Dihydrosirohydrochlorin + Nicotinamide adenine dinucleotide -> H+ + Nicotinamide adenine dinucleotide - reduced + Sirohydrochlorin  (cytosol)
   Genes: WP_022662309.1 or WP_027189277.1

99. Sirohydrochlorin ferrochelatase (SHCHF), EC 4.99.1.4
   Fe2+ + Sirohydrochlorin -> 3 H+ + Siroheme  (cytosol)
   Genes: WP_022662309.1 or WP_027189277.1

100. SHCHD3
   Dihydrosirohydrochlorin + Nicotinamide adenine dinucleotide -> H+ + Nicotinamide adenine dinucleotide - reduced + Sirohydrochlorin 2  (cytosol)
   Genes: WP_022662309.1

101. Uroporphyrinogen decarboxylase (uroporphyrinogen III) (UPPDC1), EC 4.1.1.37
   4 H+ + Uroporphyrinogen III -> 4 CO2 + Coproporphyrinogen III  (cytosol)

102. Glutamyl-tRNA reductase (GLUTRR), EC 1.2.1.70
   L-Glutamyl-tRNA(Glu) + H+ + Nicotinamide adenine dinucleotide phosphate - reduced -> L-Glutamate 1-semialdehyde + Nicotinamide adenine dinucleotide phosphate + TRNA (Glu)  (cytosol)
   Genes: WP_022662902.1

103. Glutamyl-tRNA synthetase (GLUTRS), EC 6.1.1.24
   ATP + L-Glutamate + TRNA (Glu) -> AMP + L-Glutamyl-tRNA(Glu) + Diphosphate  (cytosol)
   Genes: WP_022661304.1

Genes: WP_022662763.1, WP_051141980.1, WP_022660282.1, WP_051141994.1, WP_081650651.1, WP_022663373.1, WP_027189043.1, WP_022660611.1, WP_022662789.1, WP_051141970.1, WP_022660980.1, WP_022660981.1, WP_081650518.1, WP_022660325.1, WP_027189084.1, WP_051142038.1, WP_022660577.1, WP_022663229.1, WP_022661224.1, WP_022662842.1, WP_022661682.1, WP_022662883.1, WP_022661588.1, WP_022660345.1, WP_027189039.1, WP_022660364.1, WP_022663315.1, WP_022660308.1, WP_022661613.1, WP_027189136.1, WP_022662725.1, WP_022660877.1, WP_022660346.1, WP_022661740.1, WP_022662754.1, WP_022660993.1, WP_022660570.1, WP_022662236.1, WP_022661219.1, WP_022661043.1, WP_022661007.1, WP_022662902.1, WP_022661304.1, WP_027188919.1, WP_027188991.1, WP_022661357.1, WP_022661236.1, WP_022662661.1, WP_022662885.1, WP_022662515.1, WP_022662865.1, WP_022663332.1, WP_022661138.1, WP_022662220.1, WP_040368449.1, WP_022660986.1, WP_022662699.1, WP_022660959.1, WP_022661185.1, WP_022662791.1, WP_022660713.1, WP_022660612.1, WP_022662762.1, WP_022662764.1, WP_081650480.1, WP_022663293.1, WP_022660856.1, WP_022662014.1, WP_022661893.1, WP_027189240.1, WP_022662790.1, WP_022661225.1, WP_027189028.1, WP_022662309.1, WP_027189277.1, WP_022662729.1, WP_022660994.1, WP_022660880.1, WP_022661188.1